Thiamine diphosphate biosynthesis in Nakamurella multipartita DSM 44233

Class: Cofactor biosynthesis. Proteins placed by automatic annotation (unreviewed entries).

Sub-pathway: 4-amino-2-methyl-5-diphosphomethylpyrimidine from 5-amino-1-(5-phospho-D-ribosyl)imidazole
Step 2 of 3: hydroxymethylpyrimidine kinase (EC 2.7.1.49); phosphooxymethylpyrimidine kinase (EC 2.7.4.7). Genes: Namu_1288 (C8XDM7)
  4-amino-5-hydroxymethyl-2-methylpyrimidine + ATP = 4-amino-2-methyl-5-(phosphooxymethyl)pyrimidine + ADP + H(+) [RHEA:23096]
  4-amino-2-methyl-5-(phosphooxymethyl)pyrimidine + ATP = 4-amino-2-methyl-5-(diphosphooxymethyl)pyrimidine + ADP [RHEA:19893]

Sub-pathway: 4-methyl-5-(2-phosphoethyl)-thiazole from 5-(2-hydroxyethyl)-4-methylthiazole
Step 1 of 1: hydroxyethylthiazole kinase (EC 2.7.1.50). Genes: thiM (Namu_5186, C8XC60)
  5-(2-hydroxyethyl)-4-methylthiazole + ATP = 4-methyl-5-(2-phosphooxyethyl)-thiazole + ADP + H(+) [RHEA:24212]

Sub-pathway: thiamine phosphate from 4-amino-2-methyl-5-diphosphomethylpyrimidine and 4-methyl-5-(2-phosphoethyl)-thiazole
Step 1 of 1: thiamine phosphate synthase (EC 2.5.1.3). Genes: thiE (Namu_5185, C8XC59)
  4-methyl-5-(2-phosphooxyethyl)-thiazole + 4-amino-2-methyl-5-(diphosphooxymethyl)pyrimidine + H(+) = thiamine phosphate + diphosphate [RHEA:22328]
  2-[(2R,5Z)-2-carboxy-4-methylthiazol-5(2H)-ylidene]ethyl phosphate + 4-amino-2-methyl-5-(diphosphooxymethyl)pyrimidine + 2 H(+) = thiamine phosphate + CO2 + diphosphate [RHEA:47844]
  2-(2-carboxy-4-methylthiazol-5-yl)ethyl phosphate + 4-amino-2-methyl-5-(diphosphooxymethyl)pyrimidine + 2 H(+) = thiamine phosphate + CO2 + diphosphate [RHEA:47848]
Step 1 of 1: thiamine phosphate synthase (EC 2.5.1.3). Genes: thiE (Namu_4886, C8X9W0)
  4-methyl-5-(2-phosphooxyethyl)-thiazole + 4-amino-2-methyl-5-(diphosphooxymethyl)pyrimidine + H(+) = thiamine phosphate + diphosphate [RHEA:22328]
  2-(2-carboxy-4-methylthiazol-5-yl)ethyl phosphate + 4-amino-2-methyl-5-(diphosphooxymethyl)pyrimidine + 2 H(+) = thiamine phosphate + CO2 + diphosphate [RHEA:47848]
  2-[(2R,5Z)-2-carboxy-4-methylthiazol-5(2H)-ylidene]ethyl phosphate + 4-amino-2-methyl-5-(diphosphooxymethyl)pyrimidine + 2 H(+) = thiamine phosphate + CO2 + diphosphate [RHEA:47844]

Sub-pathway: thiamine diphosphate from thiamine phosphate
Step 1 of 1: thiamine-phosphate kinase (EC 2.7.4.16). Genes: thiL (Namu_1488, C8XF01)
  thiamine phosphate + ATP = thiamine diphosphate + ADP [RHEA:15913]

Not placed at a step:
Member: glycine oxidase (EC 1.4.3.19). Genes: Namu_4885 (C8X9V9)
  glycine + O2 + H2O = glyoxylate + H2O2 + NH4(+) [RHEA:11532]
Member: thiazole synthase (EC 2.8.1.10). Genes: thiG (Namu_4883, C8X9V7)
  [ThiS sulfur-carrier protein]-C-terminal-Gly-aminoethanethioate + 2-iminoacetate + 1-deoxy-D-xylulose 5-phosphate = [ThiS sulfur-carrier protein]-C-terminal Gly-Gly + 2-[(2R,5Z)-2-carboxy-4-methylthiazol-5(2H)-ylidene]ethyl phosphate + 2 H2O + H(+) [RHEA:26297]
